# Terpenoid backbone biosynthesis - Chryseobacterium joostei
KEGG pathway cjt00900
Organism: Chryseobacterium joostei (Prokaryotes > Bacteria > Bacteroidota > Chryseobacterium)
Genes are placed on KEGG's reference pathway by orthology. The organism may not use every step.
Class: Metabolism > Metabolism of terpenoids and polyketides

C10-C20 isoprenoid biosynthesis, bacteria (module M00364, complete in this genome):
1. Dimethylallyl diphosphate + Isopentenyl diphosphate => Geranyl diphosphate. Dimethylallyl diphosphate + Isopentenyl diphosphate <=> Diphosphate + Geranyl diphosphate (R01658, EC 2.5.1.1). Catalysed by geranylgeranyl diphosphate synthase, type II: EG359_20270.
2. Geranyl diphosphate + Isopentenyl diphosphate => trans,trans-Farnesyl diphosphate. Geranyl diphosphate + Isopentenyl diphosphate <=> Diphosphate + trans,trans-Farnesyl diphosphate (R02003, EC 2.5.1.10). Catalysed by geranylgeranyl diphosphate synthase, type II: EG359_20270.
3. trans,trans-Farnesyl diphosphate + Isopentenyl diphosphate => Geranylgeranyl diphosphate. trans,trans-Farnesyl diphosphate + Isopentenyl diphosphate <=> Diphosphate + Geranylgeranyl diphosphate (R02061, EC 2.5.1.29). Catalysed by geranylgeranyl diphosphate synthase, type II: EG359_20270.

C5 isoprenoid biosynthesis, mevalonate pathway (module M00095, partly present):
1. Acetyl-CoA <=> Acetoacetyl-CoA. 2 Acetyl-CoA <=> CoA + Acetoacetyl-CoA (R00238, EC 2.3.1.9). Catalysed by acetyl-CoA C-acetyltransferase: EG359_01760, EG359_03955, EG359_15735.
2. Acetoacetyl-CoA + Acetyl-CoA => (S)-3-Hydroxy-3-methylglutaryl-CoA. (S)-3-Hydroxy-3-methylglutaryl-CoA + CoA <=> Acetyl-CoA + H2O + Acetoacetyl-CoA (R01978, EC 2.3.3.10). Catalysed by hydroxymethylglutaryl-CoA synthase: EG359_08525.
3. (S)-3-Hydroxy-3-methylglutaryl-CoA => (R)-Mevalonate. Reaction R02082. No gene is listed for this step.
4. (R)-Mevalonate => (R)-5-Phosphomevalonate. ATP + (R)-Mevalonate <=> ADP + (R)-5-Phosphomevalonate (R02245, EC 2.7.1.36). Catalysed by mevalonate kinase: EG359_03945.
5. (R)-5-Phosphomevalonate => (R)-5-Diphosphomevalonate. Reaction R03245. No gene is listed for this step.
6. (R)-5-Diphosphomevalonate => Isopentenyl diphosphate. ATP + (R)-5-Diphosphomevalonate <=> ADP + Orthophosphate + Isopentenyl diphosphate + CO2 (R01121, EC 4.1.1.33). Catalysed by diphosphomevalonate decarboxylase: EG359_08100.
7. Isopentenyl diphosphate <=> Dimethylallyl diphosphate (R01123, EC 5.3.3.2). Catalysed by isopentenyl-diphosphate Delta-isomerase: EG359_22295.

Further reactions:
- (S)-3-Hydroxy-3-methylglutaryl-CoA <=> (R)-Mevalonate. (R)-Mevalonate + CoA + 2 NAD+ <=> (S)-3-Hydroxy-3-methylglutaryl-CoA + 2 NADH + 2 H+ (R02081, EC 1.1.1.88). Catalysed by hydroxymethylglutaryl-CoA reductase: EG359_11040.
- trans,trans-Farnesyl diphosphate => di-trans,poly-cis-Undecaprenyl diphosphate. trans,trans-Farnesyl diphosphate + 8 Isopentenyl diphosphate <=> di-trans,poly-cis-Undecaprenyl diphosphate + 8 Diphosphate (R06447, EC 2.5.1.31). Catalysed by undecaprenyl diphosphate synthase: EG359_12925.
- trans,trans-Farnesyl diphosphate => all-trans-Octaprenyl diphosphate. trans,trans-Farnesyl diphosphate + 5 Isopentenyl diphosphate <=> all-trans-Octaprenyl diphosphate + 5 Diphosphate (R09248, EC 2.5.1.90). Catalysed by octaprenyl-diphosphate synthase: EG359_07340.

Modules complete in this genome:
- C10-C20 isoprenoid biosynthesis, bacteria (M00364)
